Organism: Aminipila luticellarii. Proteins placed by automatic annotation (unreviewed entries).

Other members. Genes: dltB (EQM06_09170, A0A410PWP4), dltC (EQM06_09165, A0A410PWQ5)

Pathway: lipoteichoic acid biosynthesis (cell wall biogenesis) in Aminipila luticellarii.
